A KEGG organism pathway
Organism: Streptomyces liliifuscus (Prokaryotes > Bacteria > Actinomycetota > Streptomyces)
Derived from the reference map by orthology, which does not show that the pathway is active here.

## Reactions
- (3S,6R)-6-Isopropenyl-3-methyl-2-oxo-oxepanone => (5R)-6-Hydroxy-5-isopropenyl-2-methylhexanoate. (3S,6R)-6-Isopropenyl-3-methyl-2-oxo-oxepanone + H2O <=> (5R)-6-Hydroxy-5-isopropenyl-2-methylhexanoate (R06391, EC 3.1.1.83). Catalysed by epsilon-lactone hydrolase: JEQ17_00970.
- (4R,7R)-4-Isopropenyl-7-methyl-2-oxo-oxepanone => (3R)-6-Hydroxy-3-isopropenyl-heptanoate. (4R,7R)-4-Isopropenyl-7-methyl-2-oxo-oxepanone + H2O <=> (3R)-6-Hydroxy-3-isopropenyl-heptanoate (R06390, EC 3.1.1.83). Catalysed by epsilon-lactone hydrolase: JEQ17_00970.
- Perillyl aldehyde => Perillic acid. Perillyl aldehyde + H2O + NAD+ <=> Perillic acid + NADH + H+ (R06366, EC 1.2.1.3). Catalysed by aldehyde dehydrogenase (NAD+): JEQ17_44625, JEQ17_04005, JEQ17_18085, JEQ17_25940, JEQ17_32400, JEQ17_36645.
- (3S,6S)-6-Isopropenyl-3-methyl-2-oxo-oxepanone => (5S)-6-Hydroxy-5-isopropenyl-2-methylhexanoate. (3S,6S)-6-Isopropenyl-3-methyl-2-oxo-oxepanone + H2O <=> (5S)-6-Hydroxy-5-isopropenyl-2-methylhexanoate (R06393, EC 3.1.1.83). Catalysed by epsilon-lactone hydrolase: JEQ17_00970.
- (4S,7R)-4-Isopropenyl-7-methyl-2-oxo-oxepanone => (3S)-6-Hydroxy-3-isopropenyl-heptanoate. (4S,7R)-4-Isopropenyl-7-methyl-2-oxo-oxepanone + H2O <=> (3S)-6-Hydroxy-3-isopropenyl-heptanoate (R06392, EC 3.1.1.83). Catalysed by epsilon-lactone hydrolase: JEQ17_00970.

This pathway is Limonene and pinene degradation - Streptomyces liliifuscus.
KEGG pathway slf00903
Class: Metabolism > Metabolism of terpenoids and polyketides
